# Cobalamin transport and metabolism - Streptomyces profundus
KEGG pathway sprf04980
Organism: Streptomyces profundus (Prokaryotes > Bacteria > Actinomycetota > Streptomyces)
The steps and any description are KEGG's general ones. This genome's genes are matched to them by orthology.
Class: Organismal Systems > Digestive system

Interactions and regulation (reference wiring, genes placed by orthology):
  Key: -> activation, -| inhibition, => induced expression, =| repressed expression, --- binding, -+- dissociation, ..> indirect effect, -/- lost interaction, ... state change.
  K4G22_07160 [MMAB] -> Cob(II)alamin (binding/association)
  Cobamide coenzyme -> scpA/K4G22_26310 [MUT]
  Cobamide coenzyme --- meaB
  meaB --- scpA/K4G22_26310 [MUT]

Genes:
  K4G22_07160: cob(I)yrinic acid a,c-diamide adenosyltransferase [K00798; EC 2.5.1.17]
  meaB (K4G22_07055): (GenBank) methylmalonyl Co-A mutase-associated GTPase MeaB [K07588; EC 3.6.5.-]
  meaB (K4G22_26300): (GenBank) methylmalonyl Co-A mutase-associated GTPase MeaB [K07588; EC 3.6.5.-]
  scpA (K4G22_26305): (GenBank) methylmalonyl-CoA mutase [K01847; EC 5.4.99.2]
  K4G22_26310: methylmalonyl-CoA mutase subunit beta [K01847; EC 5.4.99.2]
  metH (K4G22_02170): (GenBank) methionine synthase [K00548; EC 2.1.1.13]
